Beta-alanine metabolism in Flavobacterium frigidarium
Subsystem of Flavobacterium_frigidarium_S12_bc09_testmultiplegenomes (TheMEMOLab/SalmonMicrobialGenomeAtlas_SMGA), a genome-scale metabolic model of Flavobacterium frigidarium. It holds 4 reactions and 3 genes.

reaction | equation | compartment | EC | gene rule | PMID
ABUTD: Aminobutyraldehyde Dehydrogenase | 4-Aminobutanal + H2O + NAD+ => 4-Aminobutanoate + 2 H+ + NADH | cytosol | 1.2.1.-, 1.2.1.19, 1.2.1.3 | Flavobacterium_frigidarium_S12_bc09__testmultiplegenomes.RAST.CDS.2116 or Flavobacterium_frigidarium_S12_bc09__testmultiplegenomes.RAST.CDS.194 | -
ABUTR: 4-Aminobutyraldehyde:nad[c]+ oxidoreductase | 4-Aminobutanal + H2O + NADP+ <=> 4-Aminobutanoate + 2 H+ + NADPH | cytosol | - | Flavobacterium_frigidarium_S12_bc09__testmultiplegenomes.RAST.CDS.2116 or Flavobacterium_frigidarium_S12_bc09__testmultiplegenomes.RAST.CDS.194 | -
ASP1DC: Aspartate 1-Decarboxylase | L-aspartate + H+ => beta-alanine + CO2 | cytosol | 4.1.1.11, 4.1.1.15 | Flavobacterium_frigidarium_S12_bc09__testmultiplegenomes.RAST.CDS.3126 | -
BAMPPALDOX: Beta-Aminopropion Aldehyde:NAD+ Oxidoreductase | beta-Aminopropion aldehyde + H2O + NAD+ => beta-alanine + 2 H+ + NADH | cytosol | - | Flavobacterium_frigidarium_S12_bc09__testmultiplegenomes.RAST.CDS.194 or Flavobacterium_frigidarium_S12_bc09__testmultiplegenomes.RAST.CDS.2116 | -

Genes: Flavobacterium_frigidarium_S12_bc09__testmultiplegenomes.RAST.CDS.2116, Flavobacterium_frigidarium_S12_bc09__testmultiplegenomes.RAST.CDS.194, Flavobacterium_frigidarium_S12_bc09__testmultiplegenomes.RAST.CDS.3126